Coenzyme A biosynthesis in Orrella marina

Class: Cofactor biosynthesis. Proteins placed by automatic annotation (unreviewed entries).

Sub-pathway: CoA from (R)-pantothenate
Step 1 of 5: pantothenate kinase (EC 2.7.1.33). Genes: coaX (DBV39_13710, A0A2R4XLE2)
  (R)-pantothenate + ATP = (R)-4'-phosphopantothenate + ADP + H(+) [RHEA:16373]
Step 3 of 5: phosphopantothenoylcysteine decarboxylase (EC 4.1.1.36); phosphopantothenate--cysteine ligase (CTP) (EC 6.3.2.5). Genes: coaBC (DBV39_06110, A0A2R4XI10)
  N-[(R)-4-phosphopantothenoyl]-L-cysteine + H(+) = (R)-4'-phosphopantetheine + CO2 [RHEA:16793]
  (R)-4'-phosphopantothenate + L-cysteine + CTP = N-[(R)-4-phosphopantothenoyl]-L-cysteine + CMP + diphosphate + H(+) [RHEA:19397]
Step 4 of 5: pantetheine-phosphate adenylyltransferase (EC 2.7.7.3). Genes: coaD (DBV39_12085, A0A2R4XKM2)
  (R)-4'-phosphopantetheine + ATP + H(+) = 3'-dephospho-CoA + diphosphate [RHEA:19801]
Step 5 of 5: dephospho-CoA kinase (EC 2.7.1.24). Genes: coaE (DBV39_16950, A0A2R4XMW1)
  3'-dephospho-CoA + ATP = ADP + CoA + H(+) [RHEA:18245]
